AGORA2 Alistipes onderdonkii ERR1022461: Nucleotide salvage pathway
Organism: Alistipes onderdonkii ERR1022461
3 reactions and 2 genes.

1. Guanine Phosphoribosyltransferase (GUAPRT), EC 2.4.2.22, 2.4.2.7, 2.4.2.8
   Guanine + 5-Phospho-alpha-D-ribose 1-diphosphate => GMP + Diphosphate  (cytosol)
   Genes: ERR1022461.contigs.RAST.CDS.292

2. Hypoxanthine Phosphoribosyltransferase (Hypoxanthine) (HXPRT), EC 2.4.2.8
   Hypoxanthine + 5-Phospho-alpha-D-ribose 1-diphosphate => IMP + Diphosphate  (cytosol)
   Genes: ERR1022461.contigs.RAST.CDS.292

3. uracil phosphoribosyltransferase (UPPRT), EC 2.4.2.9
   5-Phospho-alpha-D-ribose 1-diphosphate + uracil => Diphosphate + UMP  (cytosol)
   Genes: ERR1022461.contigs.RAST.CDS.2129 and unknown gene